UDP-alpha-D-glucuronate biosynthesis in Pararhizobium mangrovi

Class: Nucleotide-sugar biosynthesis. Proteins placed by automatic annotation (unreviewed entries).

Sub-pathway: UDP-alpha-D-glucuronate from UDP-alpha-D-glucose
Step 1 of 1: UDP-glucose 6-dehydrogenase (EC 1.1.1.22). Genes: FJU11_11305 (A0A506U4U1)
  UDP-alpha-D-glucose + 2 NAD(+) + H2O = UDP-alpha-D-glucuronate + 2 NADH + 3 H(+) [RHEA:23596]
